# Glyma.11G107100 targets

Organism: Glycine max
Source: PlantRegMap
Method: promoter motif matches that lie in conserved elements or pass the FunTFBS conservation filter

Targets with a functional binding site (FunTFBS) (88):
Glyma.08G021800, Glyma.03G016500, Glyma.11G061000, Glyma.17G193300, Glyma.08G208100, Glyma.12G089900, Glyma.20G242000, Glyma.10G245100, Glyma.04G107600, Glyma.15G093400, Glyma.09G134600, Glyma.01G156100, Glyma.01G069800, Glyma.14G062000, Glyma.09G246700, Glyma.05G095900, Glyma.13G237600, Glyma.14G012000, Glyma.12G061600, Glyma.12G142400, Glyma.14G011300, Glyma.08G260400, Glyma.09G119400, Glyma.10G217900, Glyma.03G223000,
Glyma.U037900, Glyma.07G062800, Glyma.03G031700, Glyma.10G028800, Glyma.02G220700, Glyma.08G075100, Glyma.17G101700, Glyma.06G223300, Glyma.15G233300, Glyma.18G299100, Glyma.07G235400, Glyma.11G162500, Glyma.02G233900, Glyma.04G217000, Glyma.12G121700, Glyma.20G100100, Glyma.02G302200, Glyma.14G205200, Glyma.10G174100, Glyma.13G145000, Glyma.01G106100, Glyma.11G238300, Glyma.03G021700, Glyma.15G084300, Glyma.05G049600,
Glyma.16G101100, Glyma.10G139800, Glyma.U009400, Glyma.02G309300, Glyma.10G139700, Glyma.11G073800, Glyma.18G109600, Glyma.06G172600, Glyma.13G146100, Glyma.07G161900, Glyma.13G108100, Glyma.20G150600, Glyma.13G196500, Glyma.01G228700, Glyma.12G086800, Glyma.08G063200, Glyma.14G190900, Glyma.13G204200, Glyma.13G228200, Glyma.03G148100, Glyma.15G252000, Glyma.10G097600, Glyma.20G039500, Glyma.19G154300, Glyma.02G045800,
Glyma.06G217600, Glyma.08G265100, Glyma.15G180600, Glyma.06G196600, Glyma.04G183300, Glyma.11G148100, Glyma.20G196800, Glyma.07G076700, Glyma.02G166400, Glyma.14G110900, Glyma.17G144100, Glyma.07G054600, Glyma.20G149500

Targets with a motif in a conserved element (447):
Glyma.01G016300, Glyma.01G022500, Glyma.01G052800, Glyma.01G060000, Glyma.01G075200, Glyma.01G077100, Glyma.01G082200, Glyma.01G088900, Glyma.01G104100, Glyma.01G106000, Glyma.01G112800, Glyma.01G113900, Glyma.01G139600, Glyma.01G155100, Glyma.01G185800, Glyma.01G224600, Glyma.01G226000, Glyma.01G232400, Glyma.01G236800, Glyma.01G241400, Glyma.02G000500, Glyma.02G005300, Glyma.02G058500, Glyma.02G062700, Glyma.02G070000,
Glyma.02G080000, Glyma.02G081300, Glyma.02G107100, Glyma.02G121600, Glyma.02G123800, Glyma.02G127300, Glyma.02G129400, Glyma.02G137100, Glyma.02G140300, Glyma.02G157500, Glyma.02G169100, Glyma.02G178000, Glyma.02G179000, Glyma.02G191700, Glyma.02G197100, Glyma.02G199500, Glyma.02G204900, Glyma.02G206100, Glyma.02G209100, Glyma.02G215800, Glyma.02G217100, Glyma.02G238400, Glyma.02G242600, Glyma.02G254400, Glyma.02G263600,
Glyma.02G263700, Glyma.02G269900, Glyma.02G274500, Glyma.02G279300, Glyma.02G288000, Glyma.02G296900, Glyma.02G305800, Glyma.02G306500, Glyma.02G307300, Glyma.03G003900, Glyma.03G004100, Glyma.03G004300, Glyma.03G006600, Glyma.03G017800, Glyma.03G019100, Glyma.03G031800, Glyma.03G037700, Glyma.03G039700, Glyma.03G042000, Glyma.03G073500, Glyma.03G074400, Glyma.03G077900, Glyma.03G080100, Glyma.03G097300, Glyma.03G100400,
Glyma.03G101900, Glyma.03G135800, Glyma.03G150300, Glyma.03G159400, Glyma.03G161900, Glyma.03G181600, Glyma.03G196200, Glyma.03G206200, Glyma.03G222100, Glyma.03G222200, Glyma.03G239900, Glyma.03G242900, Glyma.03G250100, Glyma.03G250800, Glyma.03G258000, Glyma.04G013400, Glyma.04G018400, Glyma.04G029600, Glyma.04G038600, Glyma.04G041800, Glyma.04G041900, Glyma.04G049700, Glyma.04G054200, Glyma.04G084700, Glyma.04G100800,
Glyma.04G104900, Glyma.04G105900, Glyma.04G107500, Glyma.04G108500, Glyma.04G109600, Glyma.04G115300, Glyma.04G145900, Glyma.04G165300, Glyma.04G179200, Glyma.04G203100, Glyma.04G206100, Glyma.04G206700, Glyma.04G211500, Glyma.04G222400, Glyma.04G231900, Glyma.04G256100, Glyma.04G256300, Glyma.04G257300, Glyma.05G031300, Glyma.05G088600, Glyma.05G088700, Glyma.05G103300, Glyma.05G108400, Glyma.05G109000, Glyma.05G112100,
Glyma.05G139600, Glyma.05G142600, Glyma.05G145600, Glyma.05G150200, Glyma.05G175600, Glyma.05G183000, Glyma.05G187300, Glyma.05G189500, Glyma.05G195900, Glyma.05G210200, Glyma.05G217000, Glyma.05G223500, Glyma.05G227500, Glyma.05G241900, Glyma.06G018700, Glyma.06G024100, Glyma.06G028900, Glyma.06G029600, Glyma.06G043000, Glyma.06G050200, Glyma.06G054500, Glyma.06G057800, Glyma.06G068700, Glyma.06G105900, Glyma.06G117700,
Glyma.06G136200, Glyma.06G143000, Glyma.06G145500, Glyma.06G151800, Glyma.06G158800, Glyma.06G162400, Glyma.06G174600, Glyma.06G183200, Glyma.06G191200, Glyma.06G217800, Glyma.06G231300, Glyma.06G258800, Glyma.06G268200, Glyma.06G271700, Glyma.06G303700, Glyma.07G003400, Glyma.07G021200, Glyma.07G031200, Glyma.07G042600, Glyma.07G050600, Glyma.07G055400, Glyma.07G057200, Glyma.07G104300, Glyma.07G110100, Glyma.07G120100,
Glyma.07G136700, Glyma.07G139100, Glyma.07G139800, Glyma.07G141300, Glyma.07G145200, Glyma.07G190100, Glyma.07G214700, Glyma.07G221300, Glyma.07G224300, Glyma.07G229700, Glyma.07G258100, Glyma.07G259700, Glyma.07G266300, Glyma.07G268000, Glyma.08G003500, Glyma.08G005400, Glyma.08G008500, Glyma.08G049400, Glyma.08G055500, Glyma.08G073900, Glyma.08G094900, Glyma.08G105700, Glyma.08G115800, Glyma.08G132600, Glyma.08G132800,
Glyma.08G145600, Glyma.08G168100, Glyma.08G209800, Glyma.08G220600, Glyma.08G232500, Glyma.08G248500, Glyma.08G258700, Glyma.08G259500, Glyma.08G302800, Glyma.08G308000, Glyma.08G312400, Glyma.08G335900, Glyma.08G340200, Glyma.08G361400, Glyma.09G010100, Glyma.09G038800, Glyma.09G042600, Glyma.09G088800, Glyma.09G126800, Glyma.09G130000, Glyma.09G144000, Glyma.09G172800, Glyma.09G244500, Glyma.09G283900, Glyma.10G006300,
Glyma.10G008600, Glyma.10G009800, Glyma.10G014100, Glyma.10G025200, Glyma.10G053100, Glyma.10G058200, Glyma.10G065300, Glyma.10G071300, Glyma.10G081500, Glyma.10G087200, Glyma.10G098500, Glyma.10G098600, Glyma.10G110100, Glyma.10G125500, Glyma.10G145900, Glyma.10G193600, Glyma.10G214700, Glyma.10G246800, Glyma.10G273000, Glyma.11G006400, Glyma.11G010500, Glyma.11G035900, Glyma.11G069700, Glyma.11G069800, Glyma.11G086900,
Glyma.11G094800, Glyma.11G120200, Glyma.11G132600, Glyma.11G161000, Glyma.11G182600, Glyma.11G201900, Glyma.11G213200, Glyma.11G230200, Glyma.11G239500, Glyma.12G004700, Glyma.12G020900, Glyma.12G046500, Glyma.12G070900, Glyma.12G073100, Glyma.12G100100, Glyma.12G133300, Glyma.12G179300, Glyma.12G190600, Glyma.12G225500, Glyma.13G034000, Glyma.13G047400, Glyma.13G058900, Glyma.13G059000, Glyma.13G065700, Glyma.13G076100,
Glyma.13G077800, Glyma.13G094800, Glyma.13G096500, Glyma.13G098400, Glyma.13G110200, Glyma.13G145800, Glyma.13G157100, Glyma.13G157700, Glyma.13G173000, Glyma.13G206700, Glyma.13G207100, Glyma.13G218700, Glyma.13G219300, Glyma.13G230400, Glyma.13G230500, Glyma.13G232400, Glyma.13G235100, Glyma.13G236000, Glyma.13G236200, Glyma.13G239300, Glyma.13G242800, Glyma.13G244700, Glyma.13G251500, Glyma.13G277800, Glyma.13G280100,
Glyma.13G283300, Glyma.13G289400, Glyma.13G290500, Glyma.13G311100, Glyma.13G319100, Glyma.13G321300, Glyma.13G350000, Glyma.13G366400, Glyma.13G370200, Glyma.14G062300, Glyma.14G102800, Glyma.14G108200, Glyma.14G138600, Glyma.14G151600, Glyma.14G153200, Glyma.14G157200, Glyma.14G160400, Glyma.14G170300, Glyma.14G173500, Glyma.14G176600, Glyma.14G201900, Glyma.14G210800, Glyma.15G022300, Glyma.15G034300, Glyma.15G077500,
Glyma.15G080300, Glyma.15G081200, Glyma.15G095600, Glyma.15G113700, Glyma.15G130700, Glyma.15G140600, Glyma.15G143900, Glyma.15G151600, Glyma.15G169600, Glyma.15G186600, Glyma.15G189100, Glyma.15G191800, Glyma.15G225400, Glyma.15G229300, Glyma.15G251100, Glyma.15G259400, Glyma.15G263300, Glyma.16G013600, Glyma.16G019400, Glyma.16G022500, Glyma.16G023400, Glyma.16G072100, Glyma.16G103900, Glyma.16G111300, Glyma.16G112000,
Glyma.16G124100, Glyma.16G135100, Glyma.16G135800, Glyma.16G151500, Glyma.16G181400, Glyma.16G209700, Glyma.16G210700, Glyma.17G012000, Glyma.17G039000, Glyma.17G048000, Glyma.17G049500, Glyma.17G063000, Glyma.17G065500, Glyma.17G073100, Glyma.17G077200, Glyma.17G094600, Glyma.17G113500, Glyma.17G125500, Glyma.17G129600, Glyma.17G130500, Glyma.17G131700, Glyma.17G158600, Glyma.17G162000, Glyma.17G162700, Glyma.17G169000,
Glyma.17G172600, Glyma.17G206900, Glyma.17G210600, Glyma.17G213100, Glyma.17G222600, Glyma.17G224800, Glyma.17G228800, Glyma.17G232400, Glyma.17G257700, Glyma.18G014900, Glyma.18G031300, Glyma.18G032700, Glyma.18G033000, Glyma.18G038700, Glyma.18G043200, Glyma.18G050300, Glyma.18G054800, Glyma.18G071000, Glyma.18G071600, Glyma.18G119100, Glyma.18G154900, Glyma.18G190000, Glyma.18G191600, Glyma.18G191800, Glyma.18G202400,
Glyma.18G206100, Glyma.18G280500, Glyma.18G282800, Glyma.18G284400, Glyma.18G300300, Glyma.19G000800, Glyma.19G001100, Glyma.19G014900, Glyma.19G027100, Glyma.19G032200, Glyma.19G034700, Glyma.19G038400, Glyma.19G050300, Glyma.19G060600, Glyma.19G067500, Glyma.19G081800, Glyma.19G088100, Glyma.19G105300, Glyma.19G119300, Glyma.19G121900, Glyma.19G122500, Glyma.19G137800, Glyma.19G169700, Glyma.19G169800, Glyma.19G174200,
Glyma.19G182300, Glyma.19G204000, Glyma.19G240800, Glyma.19G257200, Glyma.20G001800, Glyma.20G029900, Glyma.20G030200, Glyma.20G035600, Glyma.20G080600, Glyma.20G102500, Glyma.20G112600, Glyma.20G117000, Glyma.20G172800, Glyma.20G185000, Glyma.20G185900, Glyma.20G199700, Glyma.20G211000, Glyma.20G212300, Glyma.U013400, Glyma.U021900, Glyma.U025700, Glyma.U045400
